L-phenylalanine biosynthesis in Streptomyces alkaliphilus

Class: Amino-acid biosynthesis. Proteins placed by automatic annotation (unreviewed entries).

Sub-pathway: phenylpyruvate from prephenate
Step 1 of 1: prephenate dehydratase (EC 4.2.1.51). Genes: pheA (FNQ90_17360, A0A7W3TFE7)
  prephenate + H(+) = 3-phenylpyruvate + CO2 + H2O [RHEA:21648]
